Organism: Schrenkiella parvula
Source: MapMan bin assignment (PLAZA 5.0)

Genes assigned to this bin (2):
- Sp1g33780
- Sp3g17700

MapMan bin: RNA processing > pre-mRNA splicing > U2-type-intron-specific major spliceosome > U1 small nuclear ribonucleoprotein particle (snRNP) > accessory protein activities > pre-mRNA-processing protein (PRP40A/B)
Identifier: 16.2.1.1.5.4
Parent bin: RNA processing > pre-mRNA splicing > U2-type-intron-specific major spliceosome > U1 small nuclear ribonucleoprotein particle (snRNP) > accessory protein activities
